# Glutathione metabolism - Syntrophotalea acetylenica
KEGG pathway pace00480
Organism: Syntrophotalea acetylenica (Prokaryotes > Bacteria > Thermodesulfobacteriota > Syntrophotalea)
The steps and any description are KEGG's general ones. This genome's genes are matched to them by orthology.
Class: Metabolism > Metabolism of other amino acids

## Reactions
L-Glutamate => gamma-L-Glutamyl-L-cysteine. ATP + L-Glutamate + L-Cysteine <=> ADP + Orthophosphate + gamma-L-Glutamyl-L-cysteine (R00894, EC 6.3.2.2). Catalysed by glutamate---cysteine ligase: A6070_00570; glutamate---cysteine ligase / carboxylate-amine ligase: A6070_11295.
Cys-Gly => Glycine + L-Cysteine. Cys-Gly + H2O <=> L-Cysteine + Glycine (R00899, EC 3.4.11.1). Catalysed by leucyl aminopeptidase: A6070_14300.
R-S-Cysteinylglycine => S-Substituted L-cysteine + Glycine. R-S-Cysteinylglycine + H2O <=> S-Substituted L-cysteine + Glycine (R04951, EC 3.4.11.1). Catalysed by leucyl aminopeptidase: A6070_14300.
NADP+ => NADPH. Isocitrate + NADP+ <=> 2-Oxoglutarate + CO2 + NADPH + H+ (R00267, EC 1.1.1.42). Catalysed by isocitrate dehydrogenase: A6070_10100.
NADP+ => NADPH. 6-Phospho-D-gluconate + NADP+ <=> D-Ribulose 5-phosphate + CO2 + NADPH + H+ (R01528, EC 1.1.1.44). Catalysed by 6-phosphogluconate dehydrogenase: A6070_03885.
NADP+ => NADPH. beta-D-Glucose 6-phosphate + NADP+ <=> D-Glucono-1,5-lactone 6-phosphate + NADPH + H+ (R02736, EC 1.1.1.363, 1.1.1.49). Catalysed by glucose-6-phosphate 1-dehydrogenase: A6070_03880.
